MapMan bin: Amino acid metabolism > degradation > arginine > urease accessory protein activities > urease accessory protein (ureG)
Species: Hordeum vulgare
Database: MapMan bin assignment (PLAZA 5.0)
Identifier: 4.2.1.3.3
Parent bin: Amino acid metabolism > degradation > arginine > urease accessory protein activities

Genes assigned to this bin (1):
- Horvu_MOREX_1H01G569800
